A KEGG organism pathway
Organism: Desulfovibrio fairfieldensis (Prokaryotes > Bacteria > Thermodesulfobacteriota > Desulfovibrio)
Genes are placed on KEGG's reference pathway by orthology. The organism may not use every step.

Reaction sequence 1
(1) UDP-glucose => UDP-glucuronate. UDP-glucose + H2O + 2 NAD+ <=> UDP-glucuronate + 2 NADH + 2 H+ (R00286, EC 1.1.1.22). Catalysed by UDPglucose 6-dehydrogenase: AXF13_06085.
(2) UDP-glucuronate <=> UDP-D-galacturonate (R01385, EC 5.1.3.6). Catalysed by UDP-glucuronate 4-epimerase: AXF13_13770.

Further reactions
- 5-Dehydro-4-deoxy-D-glucarate <=> 2-Hydroxy-3-oxopropanoate + Pyruvate. 5-Dehydro-4-deoxy-D-glucarate <=> Pyruvate + 2-Hydroxy-3-oxopropanoate (R02754, EC 4.1.2.20). Catalysed by 2-dehydro-3-deoxyglucarate aldolase: AXF13_02505.
- 2-Hydroxy-3-oxopropanoate + Pyruvate <=> 2-Dehydro-3-deoxy-D-glucarate (R03277, EC 4.1.2.20). Catalysed by 2-dehydro-3-deoxyglucarate aldolase: AXF13_02505.
- D-Galactaro-1,4-lactone <=> 5-Dehydro-4-deoxy-D-glucarate (R10847, EC 5.5.1.27). Catalysed by D-galactarolactone cycloisomerase: AXF13_00735.

This pathway is Ascorbate and aldarate metabolism - Desulfovibrio fairfieldensis.
KEGG pathway dfi00053
Class: Metabolism > Carbohydrate metabolism

Modules complete in this genome
- UDP-GlcA/GalA biosynthesis, UDP-Glc => UDP-GlcA => UDP-GalA (M00999)
